KBase model GCF_000186985.1: D-Glutamine and D-glutamate metabolism
Organism: Mycoplasma haemofelis Ohio2
3 reactions.
The model file names no subsystems; reactions are grouped by the subsystem or pathway that their identifiers have in BiGG, VMH, KEGG or MetaCyc, so a group may be only a fragment of its pathway.

- ATP + L-Alanine + UDP-MurNAc => ADP + Phosphate + H+ + UDP-N-acetylmuramoyl-L-alanine in the cytosol. UDP-N-acetylmuramate:L-alanine ligase (ADP-forming) (EC 6.3.2.8), no gene assigned. KEGG R03193.
- ATP + D-Glutamate + UDP-N-acetylmuramoyl-L-alanine => ADP + Phosphate + H+ + UDP-N-acetylmuramoyl-L-alanyl-D-glutamate in the cytosol. UDP-N-acetylmuramoyl-L-alanine:D-glutamate ligase(ADP-forming) (EC 6.3.2.9), no gene assigned. KEGG R02783.
- NH3 + 2-Oxoglutarate + H2O2 => H2O + O2 + D-Glutamate in the cytosol. D-Glutamate:oxygen oxidoreductase (deaminating) (EC 1.4.3.15, 1.4.3.7), no gene assigned. KEGG R00279.